# Coenzyme metabolism > biotin biosynthesis > biotin synthase

Organism: Davidia involucrata
Source: MapMan bin assignment (PLAZA 5.0)

Genes assigned to this bin (2):
- Dinv22646
- Dinv44241

Identifier: 7.6.3
Parent bin: Coenzyme metabolism > biotin biosynthesis
